Pathway: Folate biosynthesis - Colias croceus (clouded yellow)
KEGG pathway ccrc00790
Organism: Colias croceus (clouded yellow) (Eukaryotes > Animals > Insects > Lepidoptera)
Genes are placed on KEGG's reference pathway by orthology. The organism may not use every step.
Class: Metabolism > Metabolism of cofactors and vitamins

Tetrahydrobiopterin biosynthesis, GTP => BH4 (module M00842, complete in this genome):
(1) GTP => Formamidopyrimidine nucleoside triphosphate. GTP + H2O <=> Formamidopyrimidine nucleoside triphosphate (R00428, EC 3.5.4.16). Catalysed by GTP cyclohydrolase IA: Pu (123703702).
(2) Formamidopyrimidine nucleoside triphosphate => 2,5-Diaminopyrimidine nucleoside triphosphate. Formamidopyrimidine nucleoside triphosphate + H2O <=> 2,5-Diaminopyrimidine nucleoside triphosphate + Formate (R05046, EC 3.5.4.16). Catalysed by GTP cyclohydrolase IA: Pu.
(3) 2,5-Diaminopyrimidine nucleoside triphosphate <=> 2,5-Diamino-6-(5'-triphosphoryl-3',4'-trihydroxy-2'-oxopentyl)-amino-4-oxopyrimidine (R05048, EC 3.5.4.16). Catalysed by GTP cyclohydrolase IA: Pu.
(4) 2,5-Diamino-6-(5'-triphosphoryl-3',4'-trihydroxy-2'-oxopentyl)-amino-4-oxopyrimidine => 7,8-Dihydroneopterin 3'-triphosphate. 7,8-Dihydroneopterin 3'-triphosphate + H2O <=> 2,5-Diamino-6-(5'-triphosphoryl-3',4'-trihydroxy-2'-oxopentyl)-amino-4-oxopyrimidine (R04639, EC 3.5.4.16). Catalysed by GTP cyclohydrolase IA: Pu.
(5) 7,8-Dihydroneopterin 3'-triphosphate => 6-Pyruvoyltetrahydropterin. 7,8-Dihydroneopterin 3'-triphosphate <=> 6-Pyruvoyltetrahydropterin + Triphosphate (R04286, EC 4.2.3.12). Catalysed by 6-pyruvoyltetrahydropterin/6-carboxytetrahydropterin synthase: purple (123705661).
(6) 6-Pyruvoyltetrahydropterin => Tetrahydrobiopterin. Tetrahydrobiopterin + 2 NADP+ <=> 6-Pyruvoyltetrahydropterin + 2 NADPH + 2 H+ (R08208, EC 1.1.1.153). Catalysed by sepiapterin reductase: Sptr (123697809).

Molybdenum cofactor biosynthesis, GTP => molybdenum cofactor (module M00880, complete in this genome):
(1) GTP => (8S)-3',8-Cyclo-7,8-dihydroguanosine 5'-triphosphate. GTP + S-Adenosyl-L-methionine + Reduced acceptor <=> (8S)-3',8-Cyclo-7,8-dihydroguanosine 5'-triphosphate + 5'-Deoxyadenosine + L-Methionine + Acceptor (R09394, EC 4.1.99.22). Catalysed by GTP 3',8-cyclase / cyclic pyranopterin monophosphate synthase: Mocs1 (123696705).
(2) (8S)-3',8-Cyclo-7,8-dihydroguanosine 5'-triphosphate => Precursor Z. (8S)-3',8-Cyclo-7,8-dihydroguanosine 5'-triphosphate + H2O <=> Precursor Z + Diphosphate (R11372, EC 4.6.1.17). Catalysed by GTP 3',8-cyclase / cyclic pyranopterin monophosphate synthase: Mocs1.
(3) Precursor Z => Molybdopterin. Precursor Z + 2 Thiocarboxy-[sulfur-carrier protein] <=> Molybdopterin + 2 Sulfur-carrier protein (R09395, EC 2.8.1.12). Catalysed by molybdopterin synthase catalytic subunit: Mocs2B (123700000).
(4) Molybdopterin => Adenylated molybdopterin. ATP + Molybdopterin <=> Diphosphate + Adenylated molybdopterin (R09726, EC 2.7.7.75). Catalysed by gephyrin: cin (123700473).
(5) Adenylated molybdopterin => Molybdoenzyme molybdenum cofactor. Adenylated molybdopterin + Molybdate <=> Molybdoenzyme molybdenum cofactor + AMP + H2O (R09735, EC 2.10.1.1). Catalysed by gephyrin: cin.

Tetrahydrofolate biosynthesis, GTP => THF (module M00126, partly present):
(1) GTP => Formamidopyrimidine nucleoside triphosphate. Reaction R00428 (Pu), as in step 1 of module M00842.
(2) Formamidopyrimidine nucleoside triphosphate => 2,5-Diaminopyrimidine nucleoside triphosphate. Reaction R05046 (Pu), as in step 2 of module M00842.
(3) 2,5-Diaminopyrimidine nucleoside triphosphate => 2,5-Diamino-6-(5'-triphosphoryl-3',4'-trihydroxy-2'-oxopentyl)-amino-4-oxopyrimidine. Reaction R05048 (Pu), as in step 3 of module M00842.
(4) 2,5-Diamino-6-(5'-triphosphoryl-3',4'-trihydroxy-2'-oxopentyl)-amino-4-oxopyrimidine => 7,8-Dihydroneopterin 3'-triphosphate. Reaction R04639 (Pu), as in step 4 of module M00842.
(5) 7,8-Dihydroneopterin 3'-triphosphate => Dihydroneopterin phosphate. Reaction R04638. No gene is listed for this step.
(6) Dihydroneopterin phosphate => 7,8-Dihydroneopterin. Reaction R04621. No gene is listed for this step.
Alternative to steps 5-6: 7,8-Dihydroneopterin 3'-triphosphate => 7,8-Dihydroneopterin. 7,8-Dihydroneopterin 3'-triphosphate + 3 H2O <=> 7,8-Dihydroneopterin + 3 Orthophosphate (R04620, EC 3.1.3.1). Catalysed by alkaline phosphatase: 123696382, 123696418, 123696714, 123697600, 123698022, 123698023, 123700375.
(7) 7,8-Dihydroneopterin => 6-(Hydroxymethyl)-7,8-dihydropterin. Reaction R03504. No gene is listed for this step.
(8) 6-(Hydroxymethyl)-7,8-dihydropterin => 6-Hydroxymethyl-7,8-dihydropterin diphosphate. Reaction R03503. No gene is listed for this step.
(9) From the product of step 7: 6-(Hydroxymethyl)-7,8-dihydropterin => Dihydropteroate. Reaction R03066. No gene is listed for this step.
(10) From the product of step 8: 6-Hydroxymethyl-7,8-dihydropterin diphosphate => Dihydropteroate. Reaction R03067. No gene is listed for this step.
(11) Dihydropteroate => Dihydrofolate. ATP + Dihydropteroate + L-Glutamate <=> ADP + Orthophosphate + Dihydrofolate (R02237, EC 6.3.2.17). Catalysed by folylpolyglutamate synthase: 123702690.
(12) Dihydrofolate <=> Tetrahydrofolate. Tetrahydrofolate + NAD+ <=> Dihydrofolate + NADH + H+ (R00936, EC 1.5.1.3). Catalysed by dihydrofolate reductase: Dhfr (123704088). Alternatively: Tetrahydrofolate + NADP+ <=> Dihydrofolate + NADPH + H+ (R00939, EC 1.5.1.3). Catalysed by dihydrofolate reductase: Dhfr.

Further reactions:
7,8-Dihydroneopterin 3'-triphosphate => 6-Carboxy-5,6,7,8-tetrahydropterin. 7,8-Dihydroneopterin 3'-triphosphate + H2O <=> 6-Carboxy-5,6,7,8-tetrahydropterin + Acetaldehyde + Triphosphate (R09959, EC 4.1.2.50). Catalysed by 6-pyruvoyltetrahydropterin/6-carboxytetrahydropterin synthase: purple.
Dihydrofolate <=> Folate. Dihydrofolate + NAD+ <=> Folate + NADH + H+ (R02235, EC 1.5.1.3). Catalysed by dihydrofolate reductase: Dhfr.
Folate => Tetrahydrofolate. Tetrahydrofolate + 2 NAD+ <=> Folate + 2 NADH + 2 H+ (R00937, EC 1.5.1.3). Catalysed by dihydrofolate reductase: Dhfr.
Tetrahydrofolate <=> THF-L-glutamate. ATP + Tetrahydrofolate + L-Glutamate <=> ADP + Orthophosphate + THF-L-glutamate (R00942, EC 6.3.2.17). Catalysed by folylpolyglutamate synthase: 123702690.
Folate => Tetrahydrofolate. Tetrahydrofolate + 2 NADP+ <=> Folate + 2 NADPH + 2 H+ (R00940, EC 1.5.1.3). Catalysed by dihydrofolate reductase: Dhfr.
Dihydrofolate <=> Folate. Dihydrofolate + NADP+ <=> Folate + NADPH + H+ (R02236, EC 1.5.1.3). Catalysed by dihydrofolate reductase: Dhfr.
6-Pyruvoyltetrahydropterin => 6-Lactoyl-5,6,7,8-tetrahydropterin. 6-Lactoyl-5,6,7,8-tetrahydropterin + NADP+ <=> 6-Pyruvoyltetrahydropterin + NADPH + H+ (R04285, EC 1.1.1.184, 1.1.1.21). Catalysed by aldehyde reductase: 123695774, 123702161, 123702437; carbonyl reductase 1: 123703555, 123705822, 123705823, 123705855.
6-Lactoyl-5,6,7,8-tetrahydropterin => Tetrahydrobiopterin. Tetrahydrobiopterin + NADP+ <=> 6-Lactoyl-5,6,7,8-tetrahydropterin + NADPH + H+ (R01813, EC 1.1.1.153). Catalysed by sepiapterin reductase: Sptr.
Tetrahydrobiopterin => 4a-Hydroxytetrahydrobiopterin. L-Phenylalanine + Tetrahydrobiopterin + Oxygen <=> L-Tyrosine + 4a-Hydroxytetrahydrobiopterin (R07211, EC 1.14.16.1). Catalysed by phenylalanine-4-hydroxylase: 123705275.
4a-Hydroxytetrahydrobiopterin => Dihydrobiopterin. 4a-Hydroxytetrahydrobiopterin <=> Dihydrobiopterin + H2O (R04734, EC 4.2.1.96). Catalysed by 4a-hydroxytetrahydrobiopterin dehydratase: Pcd (123699611).
Dihydrobiopterin <=> Tetrahydrobiopterin. Dihydrobiopterin + NADH + H+ <=> Tetrahydrobiopterin + NAD+ (R01793, EC 1.5.1.34). Catalysed by dihydropteridine reductase: Dhpr (123698935).
Tetrahydrobiopterin => 4a-Hydroxytetrahydrobiopterin. L-Tyrosine + Tetrahydrobiopterin + Oxygen <=> 3,4-Dihydroxy-L-phenylalanine + 4a-Hydroxytetrahydrobiopterin (R07212, EC 1.14.16.2). Catalysed by tyrosine 3-monooxygenase: ple (123705173).
Tetrahydrobiopterin => 4a-Hydroxytetrahydrobiopterin. L-Tryptophan + Tetrahydrobiopterin + Oxygen <=> 5-Hydroxy-L-tryptophan + 4a-Hydroxytetrahydrobiopterin (R07213, EC 1.14.16.4). Catalysed by tryptophan 5-monooxygenase: Trhn (123705172).
Dihydrobiopterin <=> Tetrahydrobiopterin. Dihydrobiopterin + NADPH + H+ <=> Tetrahydrobiopterin + NADP+ (R01794, EC 1.5.1.34). Catalysed by dihydropteridine reductase: Dhpr.
7,8-Dihydrobiopterin => Tetrahydrobiopterin. Tetrahydrobiopterin + NADP+ <=> 7,8-Dihydrobiopterin + NADPH + H+ (R11765, EC 1.5.1.3). Catalysed by dihydrofolate reductase: Dhfr.
Sepiapterin => 7,8-Dihydrobiopterin. 7,8-Dihydrobiopterin + NADP+ <=> Sepiapterin + NADPH + H+ (R02975, EC 1.1.1.153, 1.1.1.184). Catalysed by sepiapterin reductase: Sptr; carbonyl reductase 1: 123703555, 123705822, 123705823, 123705855.
6-Pyruvoyltetrahydropterin => 6-(1'-Hydroxy-2'-oxopropyl)-tetrahydropterin. 6-(1'-Hydroxy-2'-oxopropyl)-tetrahydropterin + NADP+ <=> 6-Pyruvoyltetrahydropterin + NADPH + H+ (R11763, EC 1.1.1.153). Catalysed by sepiapterin reductase: Sptr.
6-(1'-Hydroxy-2'-oxopropyl)-tetrahydropterin => Tetrahydrobiopterin. Tetrahydrobiopterin + NADP+ <=> 6-(1'-Hydroxy-2'-oxopropyl)-tetrahydropterin + NADPH + H+ (R11764, EC 1.1.1.21). Catalysed by aldehyde reductase: 123695774, 123702161, 123702437.
Molybdoenzyme molybdenum cofactor => Thio-molybdenum cofactor. Molybdoenzyme molybdenum cofactor + L-Cysteine + Reduced acceptor + H+ <=> Thio-molybdenum cofactor + L-Alanine + H2O + Acceptor (R11583, EC 2.8.1.9). Catalysed by molybdenum cofactor sulfurtransferase: mal (123693119).
THF-polyglutamate <=> THF-polyglutamate. ATP + THF-polyglutamate(n) + L-Glutamate <=> ADP + Orthophosphate + THF-polyglutamate(n+1) (R04241, EC 6.3.2.17). Catalysed by folylpolyglutamate synthase: 123702690.
THF-polyglutamate => Tetrahydrofolate. THF-polyglutamate + (n-1) H2O <=> Tetrahydrofolate + (n-1) L-Glutamate (R04242, EC 3.4.19.9). Catalysed by gamma-glutamyl hydrolase: 123694560, 123694561.

Modules complete in this genome:
Tetrahydrobiopterin biosynthesis, GTP => BH4 (M00842)
Molybdenum cofactor biosynthesis, GTP => molybdenum cofactor (M00880)
